Gluconeogenesis in Mionectes macconnelli

Class: Carbohydrate biosynthesis. Proteins placed by automatic annotation (unreviewed entries).

Member: phosphoenolpyruvate carboxykinase (GTP) (EC 4.1.1.32). Genes: Pck1 (MIOMAC_R11995, A0A7K5JNY9)
  oxaloacetate + GTP = phosphoenolpyruvate + GDP + CO2 [RHEA:10388]
  L-seryl-[protein] + GTP = O-phospho-L-seryl-[protein] + GDP + H(+) [RHEA:64020]
Member: fructose-bisphosphatase (EC 3.1.3.11). Genes: Fbp2 (MIOMAC_R02734, A0A7K5KGJ2), Fbp1 (MIOMAC_R02733, A0A7K5KGL1)
  beta-D-fructose 1,6-bisphosphate + H2O = beta-D-fructose 6-phosphate + phosphate [RHEA:11064]
Member: glucose-6-phosphatase (EC 3.1.3.9). Genes: G6pc2 (MIOMAC_R05971, A0A7K5JKR3), G6pc (MIOMAC_R00687, A0A7K5KFS8)
  D-glucose 6-phosphate + H2O = D-glucose + phosphate [RHEA:16689]
Member: triose-phosphate isomerase (EC 5.3.1.1); methylglyoxal synthase (EC 4.2.3.3). Genes: Tpi1 (MIOMAC_R00203, A0A7K5K4L3)
  D-glyceraldehyde 3-phosphate = dihydroxyacetone phosphate [RHEA:18585]
  dihydroxyacetone phosphate = methylglyoxal + phosphate [RHEA:17937]
